L-valine biosynthesis in Callosobruchus maculatus

Class: Amino-acid biosynthesis. Proteins placed by automatic annotation (unreviewed entries).

Sub-pathway: L-valine from pyruvate
Step 1 of 4: acetolactate synthase (EC 2.2.1.6). Genes: CALMAC_LOCUS2720 (A0A653BQ53)
  2 pyruvate + H(+) = (2S)-2-acetolactate + CO2 [RHEA:25249]
Step 3 of 4: dihydroxy-acid dehydratase (EC 4.2.1.9). Genes: CALMAC_LOCUS2718 (A0A653BPG6)
  (2R)-2,3-dihydroxy-3-methylbutanoate = 3-methyl-2-oxobutanoate + H2O [RHEA:24809]
  (2R,3R)-2,3-dihydroxy-3-methylpentanoate = (S)-3-methyl-2-oxopentanoate + H2O [RHEA:27694]
Step 4 of 4: branched-chain-amino-acid transaminase (EC 2.6.1.42). Genes: CALMAC_LOCUS2719 (A0A653BPQ0)
  L-leucine + 2-oxoglutarate = 4-methyl-2-oxopentanoate + L-glutamate [RHEA:18321]
  L-isoleucine + 2-oxoglutarate = (S)-3-methyl-2-oxopentanoate + L-glutamate [RHEA:24801]
  L-valine + 2-oxoglutarate = 3-methyl-2-oxobutanoate + L-glutamate [RHEA:24813]
Step 4 of 4: branched-chain-amino-acid transaminase (EC 2.6.1.42). Genes: CALMAC_LOCUS2719 (A0A653BPG1)
  L-isoleucine + 2-oxoglutarate = (S)-3-methyl-2-oxopentanoate + L-glutamate [RHEA:24801]
  L-valine + 2-oxoglutarate = 3-methyl-2-oxobutanoate + L-glutamate [RHEA:24813]
  L-leucine + 2-oxoglutarate = 4-methyl-2-oxopentanoate + L-glutamate [RHEA:18321]
